A KEGG organism pathway
Organism: Natrinema halophilum (Prokaryotes > Archaea > Methanobacteriota > Natrinema)
Derived from the reference map by orthology, which does not show that the pathway is active here.

## Reaction sequence 1 (genes listed for only part of it)
Step 1: UDP-N-acetyl-alpha-D-glucosamine => UDP-N-acetyl-2-amino-2-deoxy-D-glucuronate. UDP-N-acetyl-alpha-D-glucosamine + 2 NAD+ + H2O <=> UDP-N-acetyl-2-amino-2-deoxy-D-glucuronate + 2 NADH + 2 H+ (R00421, EC 1.1.1.136). Catalysed by UDP-N-acetyl-D-glucosamine/UDP-N-acetyl-D-galactosamine dehydrogenase: HYG82_18940.
Step 2: UDP-N-acetyl-2-amino-2-deoxy-D-glucuronate <=> UDP-N-acetyl-D-galactosaminuronic acid. Reaction R08706. No gene is listed for this step.
Step 3: From the substrate of step 1: UDP-N-acetyl-alpha-D-glucosamine => UDP-N-acetyl-D-galactosamine. Reaction R00418. No gene is listed for this step.
Step 4: UDP-N-acetyl-D-galactosamine => UDP-N-acetyl-D-galactosaminuronic acid. UDP-N-acetyl-D-galactosamine + 2 NAD+ + H2O <=> UDP-N-acetyl-D-galactosaminuronic acid + 2 NADH + 2 H+ (R06894, EC 1.1.1.-). Catalysed by UDP-N-acetyl-D-glucosamine/UDP-N-acetyl-D-galactosamine dehydrogenase: HYG82_18940.

## Reaction sequence 2 (genes listed for only part of it)
Step 1: GDP-mannose => GDP-4-dehydro-6-deoxy-D-mannose. Reaction R00888. No gene is listed for this step.
Step 2: GDP-4-dehydro-6-deoxy-D-mannose => GDP-6-deoxy-D-mannose. GDP-6-deoxy-D-mannose + NAD+ <=> GDP-4-dehydro-6-deoxy-D-mannose + NADH + H+ (R03397, EC 1.1.1.281). Catalysed by GDP-4-dehydro-6-deoxy-D-mannose reductase: HYG82_08675. Alternatively: GDP-6-deoxy-D-mannose + NADP+ <=> GDP-4-dehydro-6-deoxy-D-mannose + NADPH + H+ (R03399, EC 1.1.1.281). Catalysed by GDP-4-dehydro-6-deoxy-D-mannose reductase: HYG82_08675.

## Further reactions
- UDP-glucose => UDP-glucuronate. UDP-glucose + H2O + 2 NAD+ <=> UDP-glucuronate + 2 NADH + 2 H+ (R00286, EC 1.1.1.22). Catalysed by UDPglucose 6-dehydrogenase: HYG82_08745.
- D-Glucose 1-phosphate => dTDP-glucose. dTTP + D-Glucose 1-phosphate <=> Diphosphate + dTDP-glucose (R02328, EC 2.7.7.24). Catalysed by glucose-1-phosphate thymidylyltransferase: HYG82_08575, HYG82_17105; UDP-N-acetylglucosamine diphosphorylase / glucose-1-phosphate thymidylyltransferase / UDP-N-acetylgalactosamine diphosphorylase / glucosamine-1-phosphate N-acetyltransferase / galactosamine-1-phosphate N-acetyltransferase: HYG82_00675.
- 3-Deoxy-D-manno-octulosonate => CMP-3-deoxy-D-manno-octulosonate. CTP + 3-Deoxy-D-manno-octulosonate <=> Diphosphate + CMP-3-deoxy-D-manno-octulosonate (R03351, EC 2.7.7.38). Catalysed by 3-deoxy-manno-octulosonate cytidylyltransferase (CMP-KDO synthetase): kdsB (HYG82_02820).
- GDP-4-dehydro-6-deoxy-D-mannose => GDP-L-fucose. GDP-L-fucose + NADP+ <=> GDP-4-dehydro-6-deoxy-D-mannose + NADPH + H+ (R05692, EC 1.1.1.271). Catalysed by GDP-L-fucose synthase: HYG82_08640.
- D-Mannose 1-phosphate <=> GDP-mannose. GTP + D-Mannose 1-phosphate <=> Diphosphate + GDP-mannose (R00885, EC 2.7.7.13). Catalysed by mannose-1-phosphate guanylyltransferase: HYG82_20135.
- N-Acetyl-alpha-D-glucosamine 1-phosphate => UDP-N-acetyl-alpha-D-glucosamine. UTP + N-Acetyl-alpha-D-glucosamine 1-phosphate <=> Diphosphate + UDP-N-acetyl-alpha-D-glucosamine (R00416, EC 2.7.7.23). Catalysed by UDP-N-acetylglucosamine diphosphorylase / glucose-1-phosphate thymidylyltransferase / UDP-N-acetylgalactosamine diphosphorylase / glucosamine-1-phosphate N-acetyltransferase / galactosamine-1-phosphate N-acetyltransferase: HYG82_00675.

The pathway described above: O-Antigen nucleotide sugar biosynthesis - Natrinema halophilum
KEGG pathway haly00541
Class: Metabolism > Glycan biosynthesis and metabolism
